L-homocysteine biosynthesis in Pichia inconspicua

Class: Amino-acid biosynthesis. Proteins placed by automatic annotation (unreviewed entries).

Sub-pathway: L-homocysteine from S-adenosyl-L-homocysteine
Step 1 of 1: adenosylhomocysteinase (EC 3.13.2.1). Genes: CANINC_002370 (A0A4T0X1A2)
  S-adenosyl-L-homocysteine + H2O = L-homocysteine + adenosine [RHEA:21708]
